Pyruvate oxidation in Caldimicrobium thiodismutans TF1

Genome GCF_001548275.1 (Thermodesulfobacteriota); 4 of 10 orthologous groups present.

- PorA, Pyruvate:ferredoxin oxidoreductase or related 2-oxoacid:ferredoxin oxidoreductase, alpha subunit (COG0674; EC 1.2.7.1): THC_RS00050 (WP_068511528.1, 389 aa), THC_RS07185 (WP_068515393.1, 572 aa), THC_RS08695 (WP_068516256.1, 360 aa)
- PorB, Pyruvate:ferredoxin oxidoreductase or related 2-oxoacid:ferredoxin oxidoreductase, beta subunit (COG1013; EC 1.2.7.1): THC_RS00055 (WP_068511531.1, 319 aa), THC_RS07180 (WP_068515389.1, 283 aa), THC_RS08700 (WP_068516259.1, 244 aa)
- PorG, Pyruvate:ferredoxin oxidoreductase or related 2-oxoacid:ferredoxin oxidoreductase, gamma subunit (COG1014; EC 1.2.7.1): THC_RS00040 (WP_068511524.1, 183 aa), THC_RS06305 (WP_068514933.1, 198 aa), THC_RS07185 (WP_068515393.1, 572 aa), THC_RS08705 (WP_068516262.1, 189 aa)
- PorD, Pyruvate:ferredoxin oxidoreductase or related 2-oxoacid:ferredoxin oxidoreductase, delta subunit (COG1144; EC 1.2.7.1): THC_RS00045 (WP_068511526.1, 97 aa), THC_RS06875 (WP_068515240.1, 158 aa)
Not found in this genome: AcoB (COG0022), AceF (COG0508), AcoA (COG1071), PflD (COG1882), AceE (COG2609), PDC1 (COG3961)
